FAD biosynthesis in Pipistrellus kuhlii

Class: Cofactor biosynthesis. Proteins placed by automatic annotation (unreviewed entries).

Sub-pathway: FAD from FMN
Step 1 of 1: FAD synthase (EC 2.7.7.2). Genes: mPipKuh1_005119 (A0A7J7UT06)
  FMN + ATP + H(+) = FAD + diphosphate [RHEA:17237]
